Pantothenate and CoA biosynthesis - Hydra vulgaris (swiftwater hydra)
KEGG pathway hmg00770
Organism: Hydra vulgaris (swiftwater hydra) (Eukaryotes > Animals > other Eumetazoa > Cnidarians)
Genes are placed on KEGG's reference pathway by orthology. The organism may not use every step.
Class: Metabolism > Metabolism of cofactors and vitamins

Reactions
- (R)-4'-Phosphopantothenoyl-L-cysteine => Pantetheine 4'-phosphate. (R)-4'-Phosphopantothenoyl-L-cysteine <=> Pantetheine 4'-phosphate + CO2 (R03269, EC 4.1.1.36). Catalysed by phosphopantothenoylcysteine decarboxylase: LOC100206000 (100206000).
- Pantetheine 4'-phosphate <=> Dephospho-CoA. ATP + Pantetheine 4'-phosphate <=> Diphosphate + Dephospho-CoA (R03035, EC 2.7.7.3). Catalysed by phosphopantetheine adenylyltransferase / dephospho-CoA kinase: LOC100209839 (100209839).
- L-Valine <=> 3-Methyl-2-oxobutanoic acid. L-Valine + 2-Oxoglutarate <=> 3-Methyl-2-oxobutanoic acid + L-Glutamate (R01214, EC 2.6.1.42). Catalysed by branched-chain amino acid aminotransferase: LOC100208081 (100208081).
- Pantothenate => D-4'-Phosphopantothenate. ATP + Pantothenate <=> ADP + D-4'-Phosphopantothenate (R03018, EC 2.7.1.33). Catalysed by type II pantothenate kinase: LOC101239525 (101239525).
- Dephospho-CoA => CoA. ATP + Dephospho-CoA <=> ADP + CoA (R00130, EC 2.7.1.24). Catalysed by phosphopantetheine adenylyltransferase / dephospho-CoA kinase: LOC100209839.
- 3-Aminopropanal => beta-Alanine. 3-Aminopropanal + NAD+ + H2O <=> beta-Alanine + NADH + H+ (R00904, EC 1.2.1.3). Catalysed by aldehyde dehydrogenase (NAD+): LOC100198752 (100198752), LOC100201630 (100201630), LOC100202971 (100202971), LOC100205406 (100205406).
- Pantetheine 4'-phosphate <=> Dephospho-CoA. Dephospho-CoA + H2O <=> Pantetheine 4'-phosphate + AMP (R03036, EC 3.6.1.9). Catalysed by ectonucleotide pyrophosphatase/phosphodiesterase family member 1/3: LOC100210354 (100210354).
- 5,6-Dihydrouracil => 3-Ureidopropionate. 5,6-Dihydrouracil + H2O <=> 3-Ureidopropionate (R02269, EC 3.5.2.2). Catalysed by dihydropyrimidinase: LOC100207142 (100207142).
- 3-Ureidopropionate => beta-Alanine. 3-Ureidopropionate + H2O <=> beta-Alanine + CO2 + Ammonia (R00905, EC 3.5.1.6). Catalysed by beta-ureidopropionase: LOC100214222 (100214222).
- Pantetheine => Pantetheine 4'-phosphate. ATP + Pantetheine <=> ADP + Pantetheine 4'-phosphate (R02971, EC 2.7.1.33). Catalysed by type II pantothenate kinase: LOC101239525.
- N-((R)-Pantothenoyl)-L-cysteine => (R)-4'-Phosphopantothenoyl-L-cysteine. ATP + N-((R)-Pantothenoyl)-L-cysteine <=> ADP + (R)-4'-Phosphopantothenoyl-L-cysteine (R04391, EC 2.7.1.33). Catalysed by type II pantothenate kinase: LOC101239525.
